Fructose and mannose metabolism in Serratia fonticola GS2
Subsystem of AGORA2 Serratia fonticola GS2, a genome-scale metabolic model of Serratia fonticola GS2, version 2.01. It holds 12 reactions and 13 genes.

reaction | equation | compartment | EC | gene rule | PMID
D-Fructose 1-Phosphate D-Glyceraldehyde-3-Phosphate-Lyase | D-Fructose 1-phosphate <-> Dihydroxyacetone phosphate + D-Glyceraldehyde | cytosol | 4.1.2.13 | Serratia_fonticola_GS2__.RAST.CDS.5093 or Serratia_fonticola_GS2__.RAST.CDS.5288 | -
Rhamnulose-1-phosphate aldolase | L-Rhamnulose 1-phosphate <-> Dihydroxyacetone phosphate + (S)-lactaldehyde | cytosol | 4.1.2.19 | - | -
Hexokinase (D-Mannose:ATP) | ATP + D-Mannose -> ADP + H+ + D-Mannose 6-phosphate | cytosol | 2.7.1.1, 2.7.1.7 | - | -
Mannose-6-Phosphate Isomerase | D-Mannose 6-phosphate <-> D-Fructose 6-phosphate | cytosol | 5.3.1.8 | (Serratia_fonticola_GS2__.RAST.CDS.3897 or Serratia_fonticola_GS2__.RAST.CDS.3395) or Serratia_fonticola_GS2__.RAST.CDS.5551 | -
mannitol-1-phosphate 5-dehydrogenase | D-Mannitol 1-phosphate + NAD+ <-> D-Fructose 6-phosphate + H+ + NADH | cytosol | 1.1.1.17 | Serratia_fonticola_GS2__.RAST.CDS.549 | -
sorbitol-6-phosphate dehydrogenase | NAD+ + D-Sorbitol 6-phosphate <-> D-Fructose 6-phosphate + H+ + NADH | cytosol | 1.1.1.140 | Serratia_fonticola_GS2__.RAST.CDS.4896 | -
Alpha-galactosidase (EC 3.2.1.22) | H2O + mannotriose (beta-1,4) <-> D-Galactose + Melibiose | cytosol | 3.2.1.22 | Serratia_fonticola_GS2__.RAST.CDS.565 | -
L-rhamnose isomerase | L-Rhamnose <-> L-Rhamnulose | cytosol | 5.3.1.14 | - | -
rhamnulokinase | ATP + L-Rhamnulose -> ADP + H+ + L-Rhamnulose 1-phosphate | cytosol | 2.7.1.5 | - | -
D-Sorbitol Dehydrogenase (D-Fructose Producing) | NAD+ + D-glucitol -> D-Fructose + H+ + NADH | cytosol | 1.1.1.14, 1.1.1.15 | Serratia_fonticola_GS2__.RAST.CDS.4807 | -
Hexokinase (D-Fructose:ATP) | ATP + D-Fructose -> ADP + D-Fructose 6-phosphate + H+ | cytosol | 2.7.1.1, 2.7.1.4 | Serratia_fonticola_GS2__.RAST.CDS.128 or Serratia_fonticola_GS2__.RAST.CDS.5774 or Serratia_fonticola_GS2__.RAST.CDS.2509 | -
xylose isomerase | D-glucose <-> D-Fructose | cytosol | 5.3.1.5 | Serratia_fonticola_GS2__.RAST.CDS.523 | -

Genes: Serratia_fonticola_GS2__.RAST.CDS.5093, Serratia_fonticola_GS2__.RAST.CDS.5288, Serratia_fonticola_GS2__.RAST.CDS.128, Serratia_fonticola_GS2__.RAST.CDS.5774, Serratia_fonticola_GS2__.RAST.CDS.2509, Serratia_fonticola_GS2__.RAST.CDS.549, Serratia_fonticola_GS2__.RAST.CDS.3897, Serratia_fonticola_GS2__.RAST.CDS.3395, Serratia_fonticola_GS2__.RAST.CDS.5551, Serratia_fonticola_GS2__.RAST.CDS.565, Serratia_fonticola_GS2__.RAST.CDS.4807, Serratia_fonticola_GS2__.RAST.CDS.4896, Serratia_fonticola_GS2__.RAST.CDS.523